L-cysteine biosynthesis in Syntrophotalea acetylenica

Class: Amino-acid biosynthesis. Proteins placed by automatic annotation (unreviewed entries).

Sub-pathway: L-cysteine from L-serine
Step 1 of 2: serine O-acetyltransferase (EC 2.3.1.30). Genes: A7E75_14030 (A0A1L3GKB7)
  L-serine + acetyl-CoA = O-acetyl-L-serine + CoA [RHEA:24560]
Step 2 of 2: cysteine synthase (EC 2.5.1.47). Genes: cysM (A7E75_07355, A0A1L3GFY2), A7E75_09185 (A0A1L3GH41)
  O-acetyl-L-serine + hydrogen sulfide = L-cysteine + acetate [RHEA:14829]
